LOC107776521 targets (part 6 of 6)
Nicotiana tabacum, PlantRegMap

Genes with the motif in their promoter, continued:
LOC107831610 LOC107770383 LOC107783551 LOC107781305 LOC107831725 LOC107820809 LOC107782533 LOC107787613 LOC107794101 LOC107778906 LOC107827020 LOC107770281 LOC107781211 LOC107766433 LOC107770347 LOC107798647 LOC107781722 LOC107822635 LOC107807205 LOC107780479 LOC107804495 LOC107805846 LOC107816124 LOC107766051 LOC107809597
LOC107825514 LOC107782773 LOC107820455 LOC107784467 LOC107793191 LOC107799573 LOC107813197 LOC107788137 LOC107813605 LOC107809736 LOC107783887 LOC107788494 LOC107813319 LOC107797998 LOC107821314 LOC107794259 LOC107799491 LOC107770773 LOC107775580 LOC107775081 LOC107808796 LOC107794065 LOC107811366 LOC107815990 LOC107790583
LOC107768194 LOC107784585 LOC107788582 LOC107767027 LOC107796306 LOC107826174 LOC107799528 LOC107770379 LOC107759430 LOC107805159 LOC107808544 LOC107802413 LOC107827355 LOC107832479 LOC107788619 LOC107784869 LOC107826916 LOC107784968 LOC107759175 LOC107783351 LOC107819776 LOC107765911 LOC107779180 LOC107781504 LOC107822511
LOC107765167 LOC107770038 LOC107765864 LOC107815714 LOC107794732 LOC107821244 LOC107808088 LOC107827237 LOC107774855 LOC107761500 LOC107807929 LOC107762383 LOC107770771 LOC107772910 LOC107813285 LOC107761994 LOC107782635 LOC107825147 LOC107771797 LOC107770948 LOC107809150 LOC107759005 LOC107779187 LOC107761344 LOC107796189
LOC107799066 LOC107818481 LOC107769289 LOC107765634 LOC107787060 LOC107763984 LOC107831473 LOC107803584 LOC107762887 LOC107815679 LOC107809714 LOC107813660 LOC107809516 LOC107829596 LOC107777828 LOC107782852 LOC107828839 LOC107791252 LOC107809233 LOC107802735 LOC107793376 LOC107773296 LOC107777511 LOC107772369 LOC107771829
LOC107808050 LOC107822527 LOC107774707 LOC107784177 LOC107809544 LOC107811887 LOC107809251 LOC107767940 LOC107804914 LOC107813055 LOC107769181 LOC107801076 LOC107773928 LOC107827101 LOC107789885 LOC107821605 LOC107808047 LOC107782422 LOC107814890 LOC107768210 LOC107758984 LOC107799988 LOC107794292 LOC107816429 LOC107797485
LOC107787207 LOC107812926 LOC107784751 LOC107828210 LOC107807438 LOC107794311 LOC107813718 LOC107830764 LOC107824468 LOC107763169 LOC107804363 LOC107761212 LOC107777893 LOC107800636 psbH LOC107776944 LOC107795194 LOC107779784 LOC107774183 LOC107814309 LOC107830045 LOC107782249 LOC107779313 LOC107814338 LOC107778481
LOC107807236 LOC107803490 LOC107795052 LOC107830889 LOC107783649 LOC107808602 LOC107830278 LOC107828476 TRNAA-UGC LOC107781793 LOC107830447 LOC107809387 LOC107773856 LOC107800620 LOC107782075 LOC107817395 LOC107799405 LOC107830629 LOC107791494 LOC107784099 LOC107814831 LOC107830641 LOC107778752 LOC107822949 LOC107797342
LOC107763945 LOC107765776 LOC107826527 LOC107789863 LOC107832303 LOC107830515 LOC107810196 LOC107829187 LOC107783723 LOC107799751 LOC107798375 LOC107809556 LOC107788381 LOC107786483 LOC107784896 LOC107776715 LOC107769561 LOC107799314 LOC107770549 LOC107796328 LOC107806392 LOC107831852 LOC107830985 LOC107760401 LOC107781318
LOC107808923 LOC107814248 LOC107811484 LOC107777146 LOC107765481 LOC107760215 LOC107776628 LOC107809803 LOC107763110 LOC107790942 LOC107822887 LOC107827862 LOC107774170 LOC107778174 LOC107771986 LOC107765974 LOC107830842 LOC107789154 LOC107802878 LOC107818462 LOC107825688 LOC107779778 LOC107817439 LOC107808539 LOC107809377
LOC107825938 LOC107803612 LOC107775224 LOC107783022 LOC107829685 LOC107822625 LOC107767941 LOC107765909 LOC107770526 LOC107815763 LOC107763845 LOC107805511 LOC107786091 LOC107763001 LOC107787813 LOC107764783 LOC107810083 LOC107821838 LOC107814401 LOC107816814 LOC107795814 LOC107776196 LOC107786267 LOC107796886 LOC107762191
LOC107785426 LOC107791897 LOC107762240 LOC107823593 LOC107769555 LOC107760671 LOC107784486 LOC107798951 LOC107796193 LOC107819505 LOC107762016 LOC107831065 LOC107819477 LOC107828532 LOC107797861 LOC107760597 LOC107774749 LOC107797327 LOC107831472 LOC107816139 LOC107784457 LOC107804436 LOC107818097 LOC107785738 LOC107832018
LOC107799762 LOC107795276 LOC107824597 LOC107815801 LOC107802088 LOC107828384 LOC107826412 LOC107799582 LOC107831142 LOC107814996 LOC107815919 LOC107765691 LOC107780426 LOC107828660 LOC107805177 LOC107786098 LOC107790275 LOC107814786 LOC107806898 LOC107832810 LOC107806400 LOC107781172 LOC107774699 LOC107818398 LOC107819113
LOC107779797 LOC107824504 LOC107808250 LOC107768404 LOC107763770 LOC107817448 LOC107797494 LOC107763733 LOC107810191 LOC107806150 LOC107788002 LOC107802268 LOC107792624 LOC107760761 LOC107803863 LOC107772143 LOC107805735 LOC107813817 LOC107813549 LOC107823310 LOC107822079 LOC107830005 LOC107795268 LOC107777059 LOC107792660
LOC107765241 LOC107773878 LOC107773111 LOC107817129 LOC107790909 LOC107806023 LOC107825484 LOC107787339 LOC107820588 LOC107817942 LOC107765902 LOC107778080 LOC107782775 LOC107813206 LOC107796444 LOC107797511 LOC107821369 LOC107770187 LOC107767986 LOC107782310 LOC107816007 LOC107812624 LOC107832735 LOC107781886 LOC107776153
LOC107779902 LOC107799318 LOC107767545 LOC107771572 LOC107805770 LOC107791421 LOC107787564 LOC107795242 LOC107798595 LOC107796254 LOC107774822 LOC107804040 LOC107774202 LOC107776637 LOC107819381 LOC107773692 LOC107831211 LOC107769924 LOC107807592 LOC107789468 LOC107791595 LOC107788561 LOC107805738 LOC107775946 LOC107818812
LOC107805347 LOC107817779 LOC107831669 LOC107787717 LOC107788736 LOC107786708 LOC107803002 LOC107775367 LOC107814592 LOC107759786 LOC107777329 LOC107764408 LOC107798363 LOC107769591 LOC107801952 LOC107768774 LOC107784553 LOC107779673 LOC107778727 LOC107762640 LOC107786774 LOC107799296 LOC107790172 LOC107764480 LOC107776484
LOC107777750 LOC107778162 LOC107775407 LOC107798861 LOC107806240 LOC107799711 LOC107788885 LOC107820341 LOC107805586 LOC107810316 LOC107792591 LOC107791834 LOC107777408 LOC107795706 LOC107823053 LOC107798575 LOC107814645 LOC107788899 LOC107784548 LOC107807299 LOC107778054 LOC107812754 LOC107762697 LOC107820845 LOC107815394
LOC107803243 LOC107787176 LOC107797200 LOC107808897 LOC107783463 LOC107802136 LOC107766213 LOC107764952 LOC107776695 LOC107788913 LOC107824525 LOC107783297 LOC107810338 LOC107778282 LOC107795640 LOC107787550 LOC107793941 LOC107818847 LOC107780095 LOC107795089 LOC107759414 LOC107763791 LOC107759180 LOC107806570 LOC107808731
LOC107770260 LOC107795335 LOC107777879 LOC107816968 LOC107774987 LOC107760782 LOC107762202 LOC107781145 LOC107795678 LOC107828644 LOC107790548 LOC107824533 LOC107784414 LOC107814376 LOC107805070 LOC107830623 LOC107815087 LOC107806744 TRNAL-UAG LOC107801339 LOC107800439 LOC107831331 LOC107799909 LOC107765269 LOC107796783
LOC107762085 LOC107805701 LOC107827026 LOC107831496 LOC107794713 LOC107782019 LOC107816340 LOC107828876 LOC107809138 LOC107803867 LOC107765122 LOC107781188 LOC107802434 LOC107797281 LOC107821565 LOC107812027 LOC107784138 LOC107801113 LOC107775867 LOC107796795 LOC107818677 LOC107819737 LOC107793660 LOC107829152 LOC107814815
LOC107784549 LOC107805946 LOC107789718 LOC107817111 LOC107830140 LOC107792097 LOC107790254 LOC107766870 LOC107812112 LOC107832729 LOC107802365 LOC107760515 LOC107831412 LOC107795152 LOC107803598 LOC107760509 LOC107824124 LOC107768817 LOC107784647 LOC107826088 TRNAI-AAU LOC107815302 LOC107786845 LOC107804268 LOC107804063
LOC107826905 LOC107804045 LOC107829446 LOC107764188 LOC107786221 LOC107798156 LOC107814029 LOC107805825 LOC107778991 LOC107824274 LOC107802125 LOC107799151 LOC107764070 LOC107759208 LOC107762769 LOC107820038 LOC107774973 LOC107776587 LOC107760762 LOC107770654 LOC107825144 LOC107795090 LOC107768914 LOC107777303 LOC107802705
LOC107829129 LOC107760903 LOC107791432 LOC107796504 LOC107831076 LOC107818553 LOC107807858 LOC107813989 LOC107761128 LOC107824499 LOC107817359 LOC107802442 LOC107770922 LOC107795975 LOC107813857 LOC107793225 LOC107775269 LOC107796222 LOC107784577 LOC107763075 LOC107795403 LOC107786721 LOC107799716 LOC107782952 LOC107805431
LOC107763964 LOC107794495 LOC107770123 LOC107768596 LOC107812585 LOC107759766 LOC107811056 LOC107830384 LOC107759978 LOC107774253 LOC107832299 LOC107804791 LOC107832598 LOC107765412 LOC107822013 LOC107794891 LOC107796864 LOC107778437 LOC107766702 LOC107770403 LOC107814135 LOC107765622 LOC107776547 LOC107758930 LOC107818227
LOC107808538 LOC107768645 LOC107774827 LOC107771593 LOC107762151 LOC107824694 LOC107815982 LOC107783895 LOC107779699 LOC107810592 LOC107777785 LOC107814880 LOC107832563 LOC107799617 LOC107763417 LOC107778732 LOC107804366 LOC107792603 LOC107817296 LOC107808717 LOC107820134 LOC107821346 LOC107767711 LOC107826468 LOC107822075
LOC107791765 LOC107761062 LOC107765270 LOC107831802 LOC107817352 LOC107818099 LOC107806160 LOC107789276 LOC107774597 LOC107811853 LOC107768442 LOC107831465 LOC107779877 LOC107803693 LOC107825492 LOC107789322 LOC107814762 LOC107770124 LOC107826966 LOC107788946 LOC107777914 LOC107773416 LOC107762465 LOC107809391 LOC107818881
LOC107824175 LOC107790197 LOC107825276 LOC107776947 LOC107774012 LOC107787988 LOC107775165 LOC107779578 LOC107814489 LOC107764238 LOC107767231 LOC107808466 LOC107786923 LOC107798217 LOC107788629 LOC107787569 LOC107826078 LOC107811408 LOC107816034 LOC107787876 LOC107761841 LOC107762317 LOC107796095 LOC107804525 LOC107801416
LOC107788596 LOC107763866 LOC107771470 LOC107806109 LOC107790373 LOC107783425 LOC107797634 LOC107791576 LOC107774915 LOC107813084 LOC107792738 LOC107814717 LOC107832566 LOC107824294 LOC107830909 LOC107785538 LOC107775249 LOC107774899 LOC107789540 LOC107830970 LOC107772151 LOC107776737 LOC107763505 LOC107832722 LOC107775702
LOC107824843 LOC107823741 LOC107824441 LOC107761493 LOC107801204 LOC107804158 LOC107803786 LOC107761606 LOC107819822 LOC107768279 LOC107832629 LOC107825302 LOC107776780 LOC107809335 LOC107780328 LOC107805830 LOC107801016 LOC107828126 LOC107793716 LOC107762239 LOC107808985 LOC107820534 LOC107821504 LOC107808313 LOC107803045
LOC107790779 LOC107828762 LOC107821725 LOC107808121 LOC107800469 LOC107776387 LOC107789881 LOC107817159 LOC107812528 LOC107795837 LOC107784374 LOC107784489 LOC107764791 LOC107831858 LOC107808673 LOC107800078 LOC107766546 LOC107786925 LOC107801604 LOC107773201 LOC107813419 LOC107824712 LOC107828693 LOC107814837 LOC107803719
LOC107768800 LOC107793087 LOC107778342 LOC107795752 LOC107825171 LOC107810325 LOC107781962 LOC107780158 LOC107821912 LOC107775828 LOC107814412 LOC107764377 LOC107819565 LOC107776445 LOC107787056 LOC107797737 LOC107831848 LOC107829798 LOC107799284 LOC107818824 LOC107824574 LOC107796153 LOC107784072 LOC107832502 LOC107787552
LOC107794437 LOC107759162 LOC107784422 LOC107761145 LOC107784143 LOC107790422 LOC107804144 LOC107771464 LOC107774888 LOC107783621 LOC107783477 LOC107791131 LOC107823046 LOC107782174 LOC107828492 LOC107768795 LOC107823126 LOC107781807 LOC107812034 LOC107815232 LOC107804655 LOC107771212 LOC107790573 LOC107818960 LOC107813900
LOC107778347 LOC107765688 LOC107791452 LOC107826884 LOC107775177 LOC107759382 LOC107764992 LOC107806956 LOC107819192 LOC107774032 LOC107759707 LOC107801163 LOC107766360 LOC107829491 LOC107792475 LOC107760819 LOC107814803 LOC107781653 LOC107761743 LOC107810174 LOC107800138 LOC107809429 LOC107778071 LOC107824211 LOC107832352
LOC107818006 LOC107779275 LOC107777200 LOC107792382 LOC107765877 LOC107762042 LOC107777944 LOC107789062 LOC107828611 LOC107803732 LOC107773795 LOC107785927 LOC107763863 LOC107807361 LOC107814096 LOC107776210 LOC107821475 LOC107786901 LOC107816975 LOC107764452 LOC107827438 LOC107817071 LOC107788784 LOC107797787 LOC107769211
LOC107815322 LOC107780784 LOC107775721 LOC107831335 LOC107811495 LOC107795796 LOC107792020 LOC107762270 LOC107761243 LOC107801282 LOC107761480 LOC107770515 LOC107827814 LOC107824580 LOC107783873 LOC107821898 LOC107828109 LOC107792615 LOC107784793 LOC107803606 LOC107799064 LOC107804419 LOC107810134 LOC107790612 LOC107819956
LOC107815348 LOC107811799 LOC107785062 LOC107787496 LOC107780081 LOC107769223 LOC107826783 LOC107795485 LOC107759345 LOC107764048 LOC107804188 LOC107793335 LOC107829275 LOC107767441 LOC107798686 LOC107798106 LOC107765591 LOC107791611 LOC107823739 LOC107815312 LOC107821722 LOC107817861 LOC107796812 LOC107767488 LOC107782970
LOC107831214 LOC107785988 LOC107819135 LOC107777597 LOC107769178 LOC107801026 LOC107800632 LOC107827731 LOC107768832 LOC107815783 LOC107821669 LOC107818402 LOC107769464 LOC107818345 LOC107789685 LOC107832716 LOC107780141 LOC107768247 LOC107804021 LOC107788042 LOC107805628 LOC107761646 LOC107797345 LOC107812021 LOC107805143
LOC107817365 LOC107793165 LOC107776649 LOC107778226 LOC107812262 LOC107766413 LOC107772864 LOC107832300 LOC107794988 LOC107809416 LOC107783002 LOC107796052 LOC107812220 LOC107775931 LOC107829040 LOC107800765 LOC107806066 LOC107770066 LOC107800958 LOC107811234 LOC107798872 LOC107823404 LOC107807716 LOC107797404 LOC107800239
LOC107800699 LOC107799093 LOC107782667 LOC107759787 LOC107774735 LOC107829402 LOC107804109 LOC107798778 LOC107810537 LOC107766651 LOC107829144 LOC107797215 LOC107814430 LOC107784690 LOC107765813 LOC107780332 LOC107762208 LOC107779635 LOC107783015 LOC107770114 LOC107805031 LOC107761689 LOC107790191 LOC107816303 LOC107827330
LOC107788291 LOC107762460 LOC107820963 LOC107795124 LOC107814514 LOC107806079 LOC107808591 LOC107817137 LOC107796008 LOC107788169 LOC107812798 LOC107780356 LOC107800491 LOC107809024 LOC107824470 LOC107766481 LOC107831956 LOC107781988 LOC107779216 LOC107778382 LOC107795295 LOC107761704 LOC107787172 LOC107790890 LOC107778254
LOC107787652 LOC107777716 LOC107784555 LOC107823548 LOC107793109 LOC107802100 LOC107812657 LOC107771644 LOC107786340 LOC107816859 LOC107771235 LOC107813000 LOC107798370 LOC107827620 LOC107773227 LOC107759554 LOC107817518 LOC107792376 LOC107807169 TRNAN-GUU LOC107778107 LOC107775514 LOC107787588 LOC107789501 LOC107813315
LOC107779406 LOC107787968 LOC107812482 LOC107794205 LOC107810975 LOC107776168 LOC107795466 LOC107831758 LOC107820622 LOC107795435 LOC107827365 LOC107808283 LOC107804908 LOC107796713 LOC107813334 LOC107765952 LOC107784818 LOC107775814 LOC107773175 LOC107789708 LOC107828357 LOC107817080 LOC107775982 LOC107831369 LOC107803530
LOC107832682 LOC107765522 LOC107815926 LOC107794102 LOC107804742 LOC107775805 LOC107804593 LOC107801483 LOC107806682 LOC107780153 LOC107829861 LOC107794646 LOC107820689 LOC107794380 LOC107831700 LOC107821291 LOC107773404 LOC107768053 LOC107809514 LOC107805323 LOC107780709 LOC107768145 LOC107830930 LOC107785224 LOC107783570
LOC107792885 LOC107788422 LOC107822535 LOC107780190 LOC107783953 LOC107821472 LOC107767144 LOC107765424 LOC107792818 LOC107820968 LOC107790059 TRNAE-UUC LOC107820541 LOC107821376 LOC107795822 LOC107766188 LOC107791855 LOC107787373 LOC107762534 LOC107810705 LOC107781006 LOC107760176 LOC107789972 LOC107793361 LOC107798188
LOC107799932 LOC107796120 LOC107760381 LOC107794271 LOC107776396 LOC107830539 LOC107789682 LOC107773359 LOC107801183 LOC107813813 LOC107767788 LOC107819502 LOC107824330 LOC107811834 LOC107766978 LOC107811050 LOC107777457 LOC107777823 LOC107812068 LOC107775295 LOC107827985 LOC107760374 LOC107764526 LOC107793001 LOC107787885
LOC107760411 LOC107829702 LOC107829883 LOC107825522 LOC107775268 LOC107815873 LOC107814774 LOC107801057 LOC107808300 LOC107832321 LOC107768240 LOC107792956 LOC107814559 LOC107824853 LOC107815501 LOC107794185 LOC107787692 LOC107805148 LOC107828366 LOC107766457 LOC107819064 LOC107808780 LOC107787248 LOC107831547 LOC107775734
LOC107802993 LOC107773110 LOC107808314 LOC107811224 LOC107812088 LOC107822174 LOC107789471 LOC107818185 LOC107759280 LOC107826845 LOC107772332 LOC107820205 LOC107810494 LOC107822920 LOC107822311 LOC107778898 LOC107776550 LOC107812646 LOC107784415 LOC107773204 LOC107830525 LOC107832327 LOC107777950 LOC107775821 LOC107797889
LOC107828942 LOC107773686 LOC107774520 LOC107772192 LOC107764223 LOC107761329 LOC107760585 LOC107759572 LOC107812363 LOC107832584 LOC107780389 LOC107768432 LOC107832773 LOC107774224 LOC107804802 LOC107780939 LOC107775392 LOC107825691 LOC107800082 LOC107790897 LOC107824872 LOC107831640 LOC107802510 LOC107826601 LOC107792539
LOC107813065 LOC107827556 LOC107762528 LOC107807625 LOC107768193 LOC107767892 LOC107773754 LOC107822801 LOC107808430 LOC107810067 LOC107790306 LOC107781873 LOC107811474 LOC107816200 LOC107787964 LOC107772051 LOC107831121 LOC107791550 LOC107828011 LOC107819128 LOC107767307 LOC107776459 orf102 LOC107805017 LOC107813855
LOC107820182 LOC107815921 LOC107809856 LOC107819074 LOC107792430 LOC107816942 LOC107769173 LOC107821464 LOC107832639 LOC107827655 LOC107791633 LOC107810849 LOC107815002 LOC107810444 LOC107791918 LOC107764986 LOC107826638 LOC107759504 LOC107826605 LOC107798470 LOC107802188 LOC107782384 LOC107804679 LOC107822800 LOC107792823
LOC107827198 LOC107813115 LOC107776598 LOC107776710 LOC107765975 LOC107796728 LOC107814032 LOC107821157 LOC107766186 LOC107788457 LOC107814972 LOC107791304 orf129 LOC107809967 LOC107827486 LOC107819366 LOC107800707 LOC107814438 LOC107803715 LOC107804656 LOC107769569 LOC107800103 LOC107794519 LOC107791809 LOC107785490
LOC107760627 LOC107811089 LOC107831935 LOC107787997 LOC107783108 LOC107777562 LOC107760732 LOC107786485 LOC107763972 LOC107792820 LOC107784661 LOC107791577 LOC107819392 LOC107816902 LOC107767526 LOC107831396 LOC107770867 LOC107816418 LOC107827815 LOC107827210 LOC107814059 LOC107768873 LOC107790614 LOC107818612 LOC107768150
LOC107780686 LOC107806531 LOC107792282 LOC107818443 LOC107828010 LOC107794025 LOC107766596 LOC107768028 LOC107780022 LOC107817270 LOC107821276 LOC107799717 LOC107793611 LOC107800425 LOC107793946 LOC107815139 LOC107811053 LOC107827275 LOC107803196 LOC107792775 LOC107825278 LOC107815350 LOC107806252 LOC107830489 LOC107807111
LOC107769470 LOC107811314 LOC107780929 LOC107784684 LOC107824259 LOC107762081 LOC107795115 LOC107803373 LOC107798201 LOC107771586 LOC107776035 LOC107815144 LOC107807937 LOC107760659 LOC107816148 LOC107782860 LOC107771746 LOC107804339 LOC107774235 LOC107769426 LOC107771491 LOC107762845 LOC107770736 LOC107814196 LOC107781440
LOC107767156 LOC107773519 TRNAT-GGU LOC107795630 LOC107802850 LOC107793386 LOC107765827 LOC107784931 LOC107800309 LOC107812393 LOC107809225 LOC107782914 LOC107799730 LOC107762466 LOC107767799 LOC107769413 LOC107788751 LOC107760335 LOC107809469 LOC107792111 LOC107765057 LOC107808424 LOC107804013 LOC107805862 LOC107827958
LOC107824742 LOC107776211 LOC107777060 LOC107801992 LOC107765193 LOC107776044 LOC107829782 LOC107767285 LOC107829361 LOC107806634 LOC107778064 LOC107801053 LOC107826678 LOC107827765 LOC107796820 LOC107766452 LOC107775602 LOC107801552 LOC107825007 LOC107758935 LOC107774091 LOC107761405 LOC107766206 LOC107801313 LOC107782538
LOC107796520 LOC107776867 LOC107794935 LOC107774544 LOC107827616 LOC107826052 LOC107760230 LOC107775435 LOC107781311 LOC107761803 LOC107803855 LOC107774506 LOC107778365 LOC107781600 LOC107787883 LOC107804089 LOC107799375 LOC107766829 LOC107782029 LOC107830269 LOC107788840 LOC107797777 LOC107805959 LOC107794144 LOC107786946
LOC107806821 LOC107831917 LOC107832323 LOC107801170 LOC107801795 LOC107771111 LOC107803206 LOC107817085 LOC107805047 LOC107814889 LOC107794809 LOC107785688 LOC107819212 LOC107808646 LOC107767397 LOC107797866 LOC107763125 LOC107827745 LOC107761389 LOC107792917 LOC107789182 LOC107806931 LOC107831014 LOC107822760 LOC107820029
LOC107762723 LOC107814459 LOC107826701 LOC107784110 LOC107792229 LOC107795013 LOC107798867 LOC107817827 LOC107771839 LOC107768395 LOC107806210 LOC107797970 LOC107782633 LOC107820604 LOC107771260 LOC107799734 LOC107792374 LOC107782093 LOC107767255 LOC107813662 LOC107797922 LOC107762822 LOC107811764 LOC107809188 LOC107802303
LOC107815294 LOC107807754 LOC107827704 LOC107800766 LOC107787429 LOC107798832 LOC107811974 LOC107794005 LOC107830753 LOC107816437 LOC107822250 LOC107764658 LOC107770010 LOC107820373 LOC107769710 LOC107804587 LOC107824075 LOC107829320 LOC107816732 LOC107817633 LOC107787680 LOC107793464 LOC107829475 LOC107781970 LOC107797846
LOC107792108 LOC107760750 LOC107818604 LOC107765175 LOC107827044 LOC107817651 LOC107798033 LOC107823038 LOC107772479 LOC107804600 LOC107804064 LOC107798648 LOC107782040 LOC107774545 LOC107804555 LOC107812418 LOC107799094 LOC107814306 LOC107762499 LOC107781614 LOC107781405 LOC107823354 LOC107760398 LOC107828814 LOC107822864
LOC107821651 LOC107769975 LOC107794585 LOC107803657 LOC107824839 LOC107780003 LOC107772922 LOC107760126 LOC107827477 LOC107828758 LOC107820980 LOC107824509 LOC107783908 LOC107777116 LOC107832776 LOC107822894 LOC107792129 LOC107790927 LOC107780107 LOC107810039 LOC107808691 LOC107802540 LOC107791339 LOC107792969 LOC107784918
LOC107804934 LOC107771670 LOC107813816 LOC107830407 LOC107788231 LOC107816973 LOC107816348 LOC107782676 LOC107814849 LOC107802826 LOC107760047 LOC107799013 LOC107796058 LOC107810296 LOC107815550 LOC107767135 LOC107777071 LOC107762071 LOC107784146 LOC107771865 LOC107765582 LOC107817069 LOC107770962 LOC107820355 LOC107759966
LOC107803035 LOC107773440 LOC107822021 LOC107810981 LOC107770967 LOC107763927 LOC107771588 LOC107779989 LOC107796185 LOC107809095 LOC107806446 LOC107806342 LOC107812557 LOC107813979 LOC107811124 LOC107826659 LOC107783706 LOC107765805 LOC107813321 LOC107783618 LOC107826948 LOC107817314 LOC107818878 LOC107816525 LOC107830670
LOC107796054 LOC107808082 LOC107807447 LOC107818011 LOC107791428 LOC107806223 LOC107786026 LOC107766198 LOC107806107 LOC107794807 LOC107776667 LOC107804685 LOC107778286 LOC107761055 LOC107763890 LOC107809295 LOC107763506 LOC107806919 LOC107815489 LOC107795665 LOC107783110 LOC107769611 LOC107772830 LOC107805316 LOC107821844
LOC107773046 LOC107787845 LOC107796113 LOC107760502 LOC107766867 LOC107765033 LOC107795564 LOC107768723 LOC107798100 LOC107782520 LOC107782607 LOC107802841 LOC107830722 LOC107796945 LOC107761410 LOC107804322 LOC107783507 LOC107774475 LOC107801118 LOC107832394 LOC107797047 LOC107763029 LOC107771502 LOC107786795 LOC107767668
LOC107824226 LOC107816021 LOC107821187 LOC107814061 LOC107763843 LOC107764132 LOC107806406 LOC107803397 LOC107759413 LOC107777852 LOC107796490 LOC107792534 LOC107801362 LOC107801201 LOC107821206 LOC107794996 LOC107792380 LOC107820843 LOC107795910 LOC107773458 LOC107766403 LOC107794330 LOC107826555 LOC107796047 LOC107807665
LOC107813546 LOC107759181 LOC107796556 LOC107801568 LOC107765437 LOC107794066 LOC107802343 LOC107812895 LOC107827537 LOC107819450 LOC107774615 LOC107799529 LOC107827222 LOC107795046 LOC107800429 LOC107770829 LOC107765206 LOC107821692 LOC107795252 LOC107816210 LOC107762394 LOC107801222 LOC107820613 LOC107826389 LOC107759160
LOC107817802 LOC107794591 LOC107803886 LOC107789355 LOC107761050 LOC107789797 LOC107828613 LOC107831501 LOC107808472 LOC107812623 LOC107766416 LOC107806350 LOC107794639 LOC107822658 LOC107830216 LOC107777016 LOC107791003 LOC107799262 LOC107826466 LOC107795871 LOC107769055 LOC107782120 LOC107812232 LOC107806060 LOC107806790
LOC107795556 LOC107830397 LOC107780226 LOC107817763 LOC107807715 LOC107761488 LOC107830702 LOC107771977 LOC107825733 LOC107821264 LOC107799871 LOC107806921 LOC107818593 LOC107780497 LOC107780588 LOC107769129 LOC107817764 LOC107780430 LOC107823280 LOC107803486 LOC107812988 LOC107820399 LOC107790546 LOC107794857 LOC107781184
LOC107769810 LOC107815892 LOC107822724 LOC107782602 LOC107797436 LOC107829847 LOC107797794 LOC107797953 LOC107774517 LOC107760966 LOC107786487 LOC107824267 LOC107766599 TRNAG-CCC LOC107772186 LOC107788132 LOC107761324 LOC107767592 LOC107818459 LOC107765614 LOC107819978 LOC107770961 LOC107785659 LOC107814873 LOC107762662
LOC107764685 LOC107819007 LOC107817225 LOC107788964 LOC107794838 LOC107813499 LOC107802631 LOC107811031 LOC107830303 LOC107830044 LOC107805114 LOC107765539 LOC107798181 LOC107803005 LOC107804948 LOC107763207 LOC107796346 LOC107810177 LOC107828723 LOC107832788 LOC107759503 LOC107828927 LOC107798583 LOC107831198 LOC107769607
LOC107767357 LOC107808826 LOC107759366 LOC107795756 LOC107782005 LOC107802322 LOC107769018 ndhB LOC107785416 LOC107805179 LOC107803788 LOC107820372 LOC107819982 LOC107816238 LOC107786839 LOC107820852 LOC107766000 LOC107808992 LOC107766366 LOC107822687 LOC107768249 LOC107789407 LOC107802831 LOC107769183 LOC107786534
LOC107830379 LOC107807270 LOC107787795 LOC107769449 LOC107764022 LOC107795952 LOC107765626 LOC107793301 LOC107773906 LOC107759262 LOC107783150 LOC107799799 LOC107816678 LOC107801103 LOC107815059 LOC107830356 LOC107818488 LOC107830711 LOC107821503 LOC107821901 LOC107791237 LOC107765409 LOC107796619 LOC107824475 LOC107761456
LOC107781131 LOC107759484 LOC107814589 LOC107776036 LOC107792263 LOC107795606 LOC107788687 LOC107798115 LOC107821297 LOC107801239 LOC107793349 LOC107767576 LOC107818899 LOC107807613 LOC107818017 LOC107777397 LOC107819134 LOC107813852 TRNAG-GCC LOC107766290 LOC107790327 LOC107778728 LOC107761116 LOC107820781 LOC107793049
LOC107774446 LOC107809675 LOC107787139 LOC107807328 LOC107818084 LOC107788799 LOC107775599 LOC107814604 LOC107805565 LOC107776289 LOC107760605 LOC107767566
